Clusters of the STRING functional association network
Organism: Strongylocentrotus purpuratus

Mixed, incl. Interleukin-7 signaling, and Endonuclease/Exonuclease/phosphatase family: W4XDC3_STRPU, W4XIJ4_STRPU, W4XKT8_STRPU, W4YIH7_STRPU, W4YNG7_STRPU, W4Z4B1_STRPU
Interleukin-7 signaling, and Reverse transcriptase (RNA-dependent DNA polymerase): W4XFH1_STRPU, W4XYU2_STRPU, W4Y5A2_STRPU, W4Y8W4_STRPU, W4YGL1_STRPU, W4YGZ0_STRPU, W4YHI7_STRPU, W4YLC9_STRPU, W4YPU3_STRPU, W4YPZ1_STRPU, W4YV23_STRPU, W4YX42_STRPU, W4YXD1_STRPU, W4YXG8_STRPU, W4YXJ1_STRPU, W4Z2S0_STRPU, W4Z440_STRPU, W4Z7V9_STRPU, W4Z8A3_STRPU, W4ZBS4_STRPU, W4ZE91_STRPU, W4ZK62_STRPU
Interleukin-7 signaling, and Reverse transcriptase (RNA-dependent DNA polymerase): W4XFH1_STRPU, W4Y5A2_STRPU, W4Y8W4_STRPU, W4YGL1_STRPU, W4YHI7_STRPU, W4YLC9_STRPU, W4YPU3_STRPU, W4YV23_STRPU, W4YXD1_STRPU, W4YXG8_STRPU, W4YXJ1_STRPU, W4Z2S0_STRPU, W4Z440_STRPU, W4Z7V9_STRPU, W4Z8A3_STRPU, W4ZBS4_STRPU
Mixed, incl. Interleukin-7 signaling, and PHD zinc finger: W4Y5A2_STRPU, W4YPU3_STRPU, W4YXD1_STRPU, W4Z2S0_STRPU, W4Z8A3_STRPU
Interleukin-7 signaling, and Reverse transcriptase (RNA-dependent DNA polymerase): W4XFH1_STRPU, W4Y8W4_STRPU, W4YGL1_STRPU, W4YHI7_STRPU, W4YV23_STRPU, W4ZBS4_STRPU
Peroxidase activity, and Reverse transcriptase (RNA-dependent DNA polymerase): W4Y705_STRPU, W4YNX7_STRPU, W4YRL8_STRPU, W4Z080_STRPU, W4ZKS2_STRPU
Mixed, incl. Gas homeostasis, and The proteins in this family are uncharacterized but often named FAM188B.: W4XEB9_STRPU, W4XFD3_STRPU, W4XRA4_STRPU, W4YJQ0_STRPU, W4Z2S7_STRPU, W4Z9F4_STRPU, W4ZAA6_STRPU, W4ZCQ2_STRPU, W4ZCS7_STRPU, W4ZCS8_STRPU
Mixed, incl. Gas homeostasis, and The proteins in this family are uncharacterized but often named FAM188B.: W4XEB9_STRPU, W4XFD3_STRPU, W4XRA4_STRPU, W4ZCQ2_STRPU, W4ZCS8_STRPU
Myb/SANT-like DNA-binding domain, and Phosphotyrosine interaction domain (PTB/PID): W4XGV8_STRPU, W4XP14_STRPU, W4XR74_STRPU, W4XXH2_STRPU, W4YDT0_STRPU, W4YJ94_STRPU, W4YRV8_STRPU, W4YYP8_STRPU, W4YYU2_STRPU, W4Z012_STRPU, W4ZI39_STRPU
Myb/SANT-like DNA-binding domain: W4XGV8_STRPU, W4XP14_STRPU, W4XR74_STRPU, W4XXH2_STRPU, W4YRV8_STRPU
N-terminal CTNNB1 binding, and Phosphotyrosine interaction domain (PTB/PID): W4YDT0_STRPU, W4YJ94_STRPU, W4YYP8_STRPU, W4Z012_STRPU, W4ZI39_STRPU
Mixed, incl. AMOP domain, and Cysteine rich repeat: W4X9M6_STRPU, W4X9Y7_STRPU, W4XCA3_STRPU, W4XH15_STRPU, W4XJ01_STRPU, W4XKR3_STRPU, W4XLQ6_STRPU, W4XLQ7_STRPU, W4XR24_STRPU, W4XRT8_STRPU, W4XUX9_STRPU, W4XXS6_STRPU, W4XYI7_STRPU, W4XZC0_STRPU, W4Y0R4_STRPU, W4Y2I9_STRPU, W4Y5H8_STRPU, W4Y5S0_STRPU, W4Y915_STRPU, W4Y9K1_STRPU, W4YAS2_STRPU, W4YC57_STRPU, W4YCF5_STRPU, W4YDK3_STRPU, W4YEA3_STRPU, W4YES7_STRPU, W4YFH5_STRPU, W4YFX8_STRPU, W4YIN1_STRPU, W4YIN2_STRPU, W4YIP8_STRPU, W4YIP9_STRPU, W4YKG7_STRPU, W4YP84_STRPU, W4YQQ0_STRPU, W4YS23_STRPU, W4YS80_STRPU, W4YSN7_STRPU, W4YVD2_STRPU, W4YW48_STRPU, W4Z2Y0_STRPU, W4Z3J0_STRPU, W4Z3T4_STRPU, W4Z585_STRPU, W4Z880_STRPU, W4Z882_STRPU, W4ZDU2_STRPU, W4ZEG0_STRPU, W4ZFP7_STRPU, W4ZJN4_STRPU, W4ZK08_STRPU
Mixed, incl. Cysteine rich repeat, and Ribonuclease T2 family: W4X9Y7_STRPU, W4XCA3_STRPU, W4XRT8_STRPU, W4XUX9_STRPU, W4XXS6_STRPU, W4XYI7_STRPU, W4XZC0_STRPU, W4Y2I9_STRPU, W4Y5H8_STRPU, W4Y5S0_STRPU, W4Y9K1_STRPU, W4YCF5_STRPU, W4YDK3_STRPU, W4YIP8_STRPU, W4YKG7_STRPU, W4YQQ0_STRPU, W4YS23_STRPU, W4YS80_STRPU, W4YSN7_STRPU, W4YVD2_STRPU, W4YW48_STRPU, W4Z2Y0_STRPU, W4Z3T4_STRPU, W4Z585_STRPU, W4ZDU2_STRPU, W4ZEG0_STRPU, W4ZFP7_STRPU
Mixed, incl. Cysteine rich repeat, and Ribonuclease T2 family: W4X9Y7_STRPU, W4XCA3_STRPU, W4XXS6_STRPU, W4XYI7_STRPU, W4XZC0_STRPU, W4Y2I9_STRPU, W4YDK3_STRPU, W4YIP8_STRPU, W4YKG7_STRPU, W4YQQ0_STRPU, W4YS23_STRPU, W4YS80_STRPU, W4YVD2_STRPU, W4YW48_STRPU, W4Z585_STRPU, W4ZDU2_STRPU, W4ZEG0_STRPU, W4ZFP7_STRPU
Cysteine rich repeat, and Leukocyte cell-cell adhesion: W4XYI7_STRPU, W4Y2I9_STRPU, W4YDK3_STRPU, W4YIP8_STRPU, W4YQQ0_STRPU, W4YS23_STRPU, W4YVD2_STRPU, W4ZDU2_STRPU, W4ZEG0_STRPU, W4ZFP7_STRPU
Cysteine rich repeat, and Receptor recycling: W4XYI7_STRPU, W4YDK3_STRPU, W4YS23_STRPU, W4ZEG0_STRPU, W4ZFP7_STRPU
Ribonuclease T2 family, and Afadin- and alpha -actinin-Binding: W4X9Y7_STRPU, W4XCA3_STRPU, W4XZC0_STRPU, W4YKG7_STRPU, W4Z585_STRPU
Mixed, incl. Phosphatidic acid transfer activity, and Beta-lactamase: W4XRT8_STRPU, W4XUX9_STRPU, W4Y9K1_STRPU, W4YCF5_STRPU, W4YSN7_STRPU, W4Z2Y0_STRPU, W4Z3T4_STRPU
AMOP domain, and IPT/TIG domain: W4X9M6_STRPU, W4XH15_STRPU, W4XJ01_STRPU, W4XKR3_STRPU, W4XLQ6_STRPU, W4XLQ7_STRPU, W4XR24_STRPU, W4Y915_STRPU, W4YC57_STRPU, W4YEA3_STRPU, W4YES7_STRPU, W4YFH5_STRPU, W4YP84_STRPU, W4Z3J0_STRPU, W4Z880_STRPU, W4Z882_STRPU, W4ZJN4_STRPU, W4ZK08_STRPU
AMOP domain, and IPT/TIG domain: W4XJ01_STRPU, W4XKR3_STRPU, W4XLQ6_STRPU, W4XR24_STRPU, W4YEA3_STRPU, W4YFH5_STRPU, W4YP84_STRPU, W4Z3J0_STRPU, W4Z882_STRPU, W4ZJN4_STRPU
AMOP domain, and IPT/TIG domain: W4XJ01_STRPU, W4YP84_STRPU, W4Z3J0_STRPU, W4Z882_STRPU, W4ZJN4_STRPU
Sodium:neurotransmitter symporter family: W4X9M5_STRPU, W4X9N2_STRPU, W4XAI5_STRPU, W4XC68_STRPU, W4XDV7_STRPU, W4XE86_STRPU, W4XE87_STRPU, W4XGA3_STRPU, W4XHR8_STRPU, W4XJ61_STRPU, W4XJY5_STRPU, W4XJY7_STRPU, W4XR99_STRPU, W4XT13_STRPU, W4XT85_STRPU, W4XTL3_STRPU, W4XUV0_STRPU, W4XV35_STRPU, W4XVX3_STRPU, W4XXA6_STRPU, W4XXX1_STRPU, W4XY24_STRPU, W4XYU8_STRPU, W4Y0T4_STRPU, W4Y0Y2_STRPU, W4Y359_STRPU, W4Y532_STRPU, W4Y6V3_STRPU, W4Y9N8_STRPU, W4YAL2_STRPU, W4YCE4_STRPU, W4YGJ1_STRPU, W4YGQ9_STRPU, W4YGT8_STRPU, W4YJP6_STRPU, W4YJP7_STRPU, W4YN49_STRPU, W4YNX2_STRPU, W4YP94_STRPU, W4YVB2_STRPU, W4Z288_STRPU, W4Z2N8_STRPU, W4Z309_STRPU, W4Z643_STRPU, W4ZII1_STRPU, W4ZKA5_STRPU
Sodium:neurotransmitter symporter family: W4X9M5_STRPU, W4X9N2_STRPU, W4XAI5_STRPU, W4XC68_STRPU, W4XDV7_STRPU, W4XE86_STRPU, W4XE87_STRPU, W4XGA3_STRPU, W4XHR8_STRPU, W4XJ61_STRPU, W4XJY5_STRPU, W4XR99_STRPU, W4XT13_STRPU, W4XT85_STRPU, W4XTL3_STRPU, W4XV35_STRPU, W4XVX3_STRPU, W4XXA6_STRPU, W4XXX1_STRPU, W4XY24_STRPU, W4Y0T4_STRPU, W4Y0Y2_STRPU, W4Y359_STRPU, W4Y532_STRPU, W4Y6V3_STRPU, W4Y9N8_STRPU, W4YAL2_STRPU, W4YCE4_STRPU, W4YGQ9_STRPU, W4YGT8_STRPU, W4YJP6_STRPU, W4YN49_STRPU, W4YNX2_STRPU, W4YP94_STRPU, W4YVB2_STRPU, W4Z288_STRPU, W4Z2N8_STRPU, W4Z309_STRPU, W4Z643_STRPU, W4ZII1_STRPU, W4ZKA5_STRPU
Sodium:neurotransmitter symporter family: W4X9M5_STRPU, W4X9N2_STRPU, W4XAI5_STRPU, W4XC68_STRPU, W4XDV7_STRPU, W4XE86_STRPU, W4XE87_STRPU, W4XHR8_STRPU, W4XJ61_STRPU, W4XJY5_STRPU, W4XR99_STRPU, W4XT85_STRPU, W4XV35_STRPU, W4XVX3_STRPU, W4XXA6_STRPU, W4XY24_STRPU, W4Y0T4_STRPU, W4Y359_STRPU, W4Y532_STRPU, W4Y6V3_STRPU, W4Y9N8_STRPU, W4YAL2_STRPU, W4YCE4_STRPU, W4YGQ9_STRPU, W4YGT8_STRPU, W4YJP6_STRPU, W4YNX2_STRPU, W4YP94_STRPU, W4YVB2_STRPU, W4Z288_STRPU, W4Z2N8_STRPU, W4Z309_STRPU, W4Z643_STRPU, W4ZII1_STRPU, W4ZKA5_STRPU
Sodium:neurotransmitter symporter family: W4X9M5_STRPU, W4XAI5_STRPU, W4XDV7_STRPU, W4XE86_STRPU, W4XE87_STRPU, W4XHR8_STRPU, W4XJ61_STRPU, W4XJY5_STRPU, W4XR99_STRPU, W4XT85_STRPU, W4XV35_STRPU, W4XVX3_STRPU, W4XXA6_STRPU, W4XY24_STRPU, W4Y0T4_STRPU, W4Y359_STRPU, W4Y532_STRPU, W4Y6V3_STRPU, W4Y9N8_STRPU, W4YAL2_STRPU, W4YCE4_STRPU, W4YGQ9_STRPU, W4YGT8_STRPU, W4YP94_STRPU, W4YVB2_STRPU, W4Z309_STRPU, W4Z643_STRPU, W4ZII1_STRPU, W4ZKA5_STRPU
Sodium:neurotransmitter symporter family: W4X9M5_STRPU, W4XAI5_STRPU, W4XDV7_STRPU, W4XE86_STRPU, W4XHR8_STRPU, W4XR99_STRPU, W4XT85_STRPU, W4XV35_STRPU, W4XVX3_STRPU, W4XXA6_STRPU, W4XY24_STRPU, W4Y0T4_STRPU, W4YAL2_STRPU, W4YGQ9_STRPU, W4YGT8_STRPU, W4YVB2_STRPU, W4Z309_STRPU, W4Z643_STRPU, W4ZII1_STRPU
Sodium:neurotransmitter symporter family: W4X9M5_STRPU, W4XAI5_STRPU, W4XE86_STRPU, W4XR99_STRPU, W4XT85_STRPU, W4XV35_STRPU, W4XVX3_STRPU, W4Y0T4_STRPU, W4YAL2_STRPU, W4YGQ9_STRPU, W4Z309_STRPU, W4ZII1_STRPU
Sodium:neurotransmitter symporter family: W4XE86_STRPU, W4XR99_STRPU, W4XT85_STRPU, W4XVX3_STRPU, W4YGQ9_STRPU, W4Z309_STRPU, W4ZII1_STRPU
Mixed, incl. Mib_herc2, and Regulation of TNFR1 signaling: W4XD07_STRPU, W4XDB4_STRPU, W4XEB1_STRPU, W4XGB4_STRPU, W4XHQ4_STRPU, W4XMP0_STRPU, W4XNL9_STRPU, W4XNU4_STRPU, W4XPE2_STRPU, W4XPM7_STRPU, W4XQD1_STRPU, W4XQS3_STRPU, W4XQW0_STRPU, W4XR66_STRPU, W4XR69_STRPU, W4XS50_STRPU, W4XSC3_STRPU, W4XU00_STRPU, W4XW30_STRPU, W4XZI2_STRPU, W4Y0G4_STRPU, W4Y488_STRPU, W4Y4I4_STRPU, W4Y4M1_STRPU, W4Y6M1_STRPU, W4Y714_STRPU, W4Y863_STRPU, W4Y9W9_STRPU, W4YAS0_STRPU, W4YCH6_STRPU, W4YCJ2_STRPU, W4YE43_STRPU, W4YHN1_STRPU, W4YJA1_STRPU, W4YKY8_STRPU, W4YNV6_STRPU, W4YQH0_STRPU, W4YRC5_STRPU, W4YT51_STRPU, W4YW84_STRPU, W4YXR1_STRPU, W4YYC0_STRPU, W4YYV1_STRPU, W4YZY5_STRPU, W4Z008_STRPU, W4Z157_STRPU, W4Z1F2_STRPU, W4Z363_STRPU, W4Z4Q4_STRPU, W4Z6U3_STRPU, W4ZH66_STRPU, W4ZHA8_STRPU, W4ZHE5_STRPU, W4ZIJ8_STRPU, W4ZK85_STRPU, W4ZKI0_STRPU
Neurotransmitter:sodium symporter activity, and Sodium:neurotransmitter symporter family: W4X9M5_STRPU, W4XAI5_STRPU, W4XV35_STRPU, W4Y0T4_STRPU, W4YAL2_STRPU
Amino acid:sodium symporter activity, and Sodium:neurotransmitter symporter family: W4XDV7_STRPU, W4XHR8_STRPU, W4XXA6_STRPU, W4XY24_STRPU, W4YGT8_STRPU, W4YVB2_STRPU, W4Z643_STRPU
Amino acid:sodium symporter activity: W4XE87_STRPU, W4XJ61_STRPU, W4XJY5_STRPU, W4Y359_STRPU, W4Y532_STRPU, W4Y6V3_STRPU, W4Y9N8_STRPU, W4YCE4_STRPU, W4YP94_STRPU, W4ZKA5_STRPU
Amino acid:sodium symporter activity: W4XJ61_STRPU, W4Y359_STRPU, W4Y6V3_STRPU, W4YCE4_STRPU, W4YP94_STRPU
Mixed, incl. Mib_herc2, and Regulation of TNFR1 signaling: W4XD07_STRPU, W4XDB4_STRPU, W4XEB1_STRPU, W4XGB4_STRPU, W4XHQ4_STRPU, W4XMP0_STRPU, W4XNL9_STRPU, W4XPE2_STRPU, W4XPM7_STRPU, W4XQD1_STRPU, W4XQW0_STRPU, W4XR66_STRPU, W4XR69_STRPU, W4XS50_STRPU, W4XSC3_STRPU, W4XU00_STRPU, W4XW30_STRPU, W4XZI2_STRPU, W4Y0G4_STRPU, W4Y488_STRPU, W4Y4I4_STRPU, W4Y863_STRPU, W4Y9W9_STRPU, W4YAS0_STRPU, W4YCH6_STRPU, W4YCJ2_STRPU, W4YE43_STRPU, W4YHN1_STRPU, W4YJA1_STRPU, W4YKY8_STRPU, W4YNV6_STRPU, W4YQH0_STRPU, W4YRC5_STRPU, W4YT51_STRPU, W4YW84_STRPU, W4YXR1_STRPU, W4YYC0_STRPU, W4YYV1_STRPU, W4Z008_STRPU, W4Z157_STRPU, W4Z1F2_STRPU, W4Z363_STRPU, W4Z4Q4_STRPU, W4Z6U3_STRPU, W4ZH66_STRPU, W4ZHA8_STRPU, W4ZHE5_STRPU, W4ZIJ8_STRPU, W4ZK85_STRPU, W4ZKI0_STRPU
Mixed, incl. Mib_herc2, and Regulation of TNFR1 signaling: W4XD07_STRPU, W4XDB4_STRPU, W4XEB1_STRPU, W4XGB4_STRPU, W4XHQ4_STRPU, W4XMP0_STRPU, W4XNL9_STRPU, W4XPE2_STRPU, W4XPM7_STRPU, W4XQD1_STRPU, W4XQW0_STRPU, W4XR66_STRPU, W4XR69_STRPU, W4XS50_STRPU, W4XSC3_STRPU, W4XU00_STRPU, W4XW30_STRPU, W4XZI2_STRPU, W4Y0G4_STRPU, W4Y488_STRPU, W4Y4I4_STRPU, W4Y863_STRPU, W4YAS0_STRPU, W4YCH6_STRPU, W4YE43_STRPU, W4YHN1_STRPU, W4YJA1_STRPU, W4YKY8_STRPU, W4YNV6_STRPU, W4YQH0_STRPU, W4YRC5_STRPU, W4YT51_STRPU, W4YW84_STRPU, W4YXR1_STRPU, W4YYC0_STRPU, W4YYV1_STRPU, W4Z008_STRPU, W4Z1F2_STRPU, W4Z363_STRPU, W4Z4Q4_STRPU, W4ZHA8_STRPU, W4ZHE5_STRPU, W4ZIJ8_STRPU, W4ZK85_STRPU, W4ZKI0_STRPU
Mixed, incl. Plasma-membrane choline transporter, and 5-3 RNA helicase activity: W4XDZ1_STRPU, W4XDZ5_STRPU, W4XIV4_STRPU, W4XIX8_STRPU, W4XJI7_STRPU, W4XQT9_STRPU, W4Y185_STRPU, W4Y210_STRPU, W4Y318_STRPU, W4Y5B7_STRPU, W4Y5G2_STRPU, W4YBD1_STRPU, W4YC26_STRPU, W4YDM1_STRPU, W4YF10_STRPU, W4YHU9_STRPU, W4YK13_STRPU, W4YQ97_STRPU, W4YQE0_STRPU, W4YTT3_STRPU, W4YY43_STRPU, W4Z229_STRPU, W4Z7L6_STRPU, W4ZBZ8_STRPU, W4ZD30_STRPU, W4ZGX6_STRPU, W4ZHE4_STRPU, W4ZHX0_STRPU, W4ZI31_STRPU
Mixed, incl. Plasma-membrane choline transporter, and Cell wall organization: W4XDZ1_STRPU, W4XIV4_STRPU, W4XIX8_STRPU, W4XJI7_STRPU, W4XQT9_STRPU, W4Y210_STRPU, W4Y5G2_STRPU, W4YBD1_STRPU, W4YDM1_STRPU, W4YHU9_STRPU, W4YTT3_STRPU, W4Z229_STRPU, W4ZBZ8_STRPU, W4ZD30_STRPU, W4ZGX6_STRPU, W4ZI31_STRPU
Mixed, incl. Cell wall organization, and NAD+ diphosphatase activity: W4XDZ1_STRPU, W4XIX8_STRPU, W4XJI7_STRPU, W4XQT9_STRPU, W4Y210_STRPU, W4Y5G2_STRPU, W4YBD1_STRPU, W4YDM1_STRPU, W4ZBZ8_STRPU, W4ZGX6_STRPU, W4ZI31_STRPU
Mixed, incl. NAD+ diphosphatase activity, and RNA uridylyltransferase activity: W4XIX8_STRPU, W4Y210_STRPU, W4YBD1_STRPU, W4YDM1_STRPU, W4ZBZ8_STRPU, W4ZGX6_STRPU
Mixed, incl. Regulation of TNFR1 signaling, and Regulation of ERK1 and ERK2 cascade: W4XD07_STRPU, W4XDB4_STRPU, W4XEB1_STRPU, W4XGB4_STRPU, W4XHQ4_STRPU, W4XMP0_STRPU, W4XNL9_STRPU, W4XPM7_STRPU, W4XQD1_STRPU, W4XR66_STRPU, W4XS50_STRPU, W4XSC3_STRPU, W4XW30_STRPU, W4XZI2_STRPU, W4Y0G4_STRPU, W4Y488_STRPU, W4Y4I4_STRPU, W4Y863_STRPU, W4YAS0_STRPU, W4YCH6_STRPU, W4YE43_STRPU, W4YHN1_STRPU, W4YJA1_STRPU, W4YKY8_STRPU, W4YNV6_STRPU, W4YQH0_STRPU, W4YRC5_STRPU, W4YT51_STRPU, W4YW84_STRPU, W4YXR1_STRPU, W4YYC0_STRPU, W4YYV1_STRPU, W4Z008_STRPU, W4Z363_STRPU, W4Z4Q4_STRPU, W4ZHE5_STRPU, W4ZIJ8_STRPU, W4ZK85_STRPU, W4ZKI0_STRPU
